Gut microbiome atlas model msp_0796: Glyoxylate and dicarboxylate metabolism
Organism: unclassified Clostridiales 4 (metagenomic species pangenome msp_0796)
8 reactions.
The model file names no subsystems; reactions are grouped by the subsystem or pathway that their identifiers have in BiGG, VMH, KEGG or MetaCyc, so a group may be only a fragment of its pathway.

1. 4-Hydroxy-2-oxoglutarate glyoxylate-lyase (rxn00328), EC 4.1.3.16, 4.1.1.3, 4.1.2.14
   4-Hydroxy-2-oxoglutarate -> Pyruvate + Glyoxalate  (cytosol)

2. Glycolate:NAD+ oxidoreductase (rxn00512), EC 1.1.1.26, 1.1.1.29
   NADH + Glyoxalate + H+ -> NAD + Glycolate  (cytosol)

3. (S)-2-Hydroxy-acid:oxygen 2-oxidoreductase (rxn00333), EC 1.1.3.15
   O2 + Glycolate -> H2O2 + Glyoxalate  (cytosol)

4. glycine synthase (rxn00908), EC 2.1.2.10
   NAD + Glycine + Tetrahydrofolate <-> NADH + CO2 + NH3 + 5-10-Methylenetetrahydrofolate  (cytosol)

5. 2-Phosphoglycolate phosphohydrolase (rxn00980), EC 3.1.3.18
   H2O + 2-Phosphoglycolate -> Phosphate + H+ + Glycolate  (cytosol)

6. Glycol:NAD+ oxidoreductase (rxn01305), EC 1.1.1.77
   NAD + 1,2-Ethanediol <-> NADH + H+ + Glycolaldehyde  (cytosol)

7. glycolaldehyde:NAD+ oxidoreductase (rxn00979), EC 1.2.1.21
   H2O + NAD + Glycolaldehyde -> NADH + 2 H+ + Glycolate  (cytosol)

8. L-Glutamate:ferredoxin oxidoreductase (transaminating) (rxn12822), EC 1.4.7.1
   2-Oxoglutarate + L-Glutamine + 2 H+ + 2 Reducedferredoxin -> 2 L-Glutamate + 2 Oxidizedferredoxin  (cytosol)